# Lipid metabolism > glycerolipid biosynthesis > phosphatidate > diacylglycerol kinase

Organism: Fragaria vesca
Source: MapMan bin assignment (PLAZA 5.0)

Genes assigned to this bin (6):
- FvH4_6g29230
- FvH4_6g44410
- FvH4_5g14210
- FvH4_4g08400
- FvH4_3g21140
- FvH4_1g25600

Identifier: 5.2.1.4
Parent bin: Lipid metabolism > glycerolipid biosynthesis > phosphatidate
